Pentose phosphate pathway in Sediminihaliea albiluteola

Class: Carbohydrate degradation. Proteins placed by automatic annotation (unreviewed entries).

Sub-pathway: D-ribose 5-phosphate from D-ribulose 5-phosphate (non-oxidative stage)
Step 1 of 1: ribose-5-phosphate isomerase (EC 5.3.1.6). Genes: rpiA (H2508_10490, A0A7W2TX21)
  aldehydo-D-ribose 5-phosphate = D-ribulose 5-phosphate [RHEA:14657]

Sub-pathway: D-glyceraldehyde 3-phosphate and beta-D-fructose 6-phosphate from D-ribose 5-phosphate and D-xylulose 5-phosphate (non-oxidative stage)
Step 2 of 3: transaldolase (EC 2.2.1.2). Genes: tal (H2508_02265, A0A7W2YIU9)
  D-sedoheptulose 7-phosphate + D-glyceraldehyde 3-phosphate = D-erythrose 4-phosphate + beta-D-fructose 6-phosphate [RHEA:17053]

Sub-pathway: D-ribulose 5-phosphate from D-glucose 6-phosphate (oxidative stage)
Step 1 of 3: glucose-6-phosphate dehydrogenase (NADP(+)) (EC 1.1.1.49); glucose-6-phosphate dehydrogenase [NAD(P)(+)] (EC 1.1.1.363). Genes: zwf (H2508_10090, A0A7W2TWX2)
  D-glucose 6-phosphate + NADP(+) = 6-phospho-D-glucono-1,5-lactone + NADPH + H(+) [RHEA:15841]
Step 2 of 3: 6-phosphogluconolactonase (EC 3.1.1.31). Genes: pgl (H2508_10095, A0A7W2TWZ3)
  6-phospho-D-glucono-1,5-lactone + H2O = 6-phospho-D-gluconate + H(+) [RHEA:12556]
